EMBL GEMs Sedimenticola selenatireducens DSM 17993: Pyruvate metabolism
Organism: Sedimenticola selenatireducens DSM 17993
9 reactions and 9 genes.
The model file names no subsystems; reactions are grouped by the subsystem or pathway that their identifiers have in BiGG, VMH, KEGG or MetaCyc, so a group may be only a fragment of its pathway.

- Acetate + ATP ⇌ Acetyl phosphate + ADP in the cytosol. Acetate kinase (EC 2.7.2.15), encoded by WP_029132547.1.
- Acetyl-CoA + Phosphate ⇌ Acetyl phosphate + CoA in the cytosol. Phosphotransacetylase (EC 2.3.1.8), encoded by WP_029132548.1.
- Acetate + ATP + CoA → Acetyl-CoA + AMP + Diphosphate in the cytosol. Acetyl-CoA synthetase (EC 6.2.1.1), encoded by WP_029132370.1 or WP_029133502.1 or WP_051301948.1 or (WP_029132330.1 and WP_051301948.1).
- Acetol + H+ + NADPH → (S)-Propane-1,2-diol + NADP+ in the cytosol. Aldose reductase (acetol), no gene assigned.
- L-Lactate ⇌ D-Lactate in the cytosol. Lactate racemase (EC 5.1.2.1), no gene assigned.
- Reduced glutathione + D-Lactaldehyde + NAD+ ⇌ H+ + (R)-S-Lactoylglutathione + NADH in the cytosol. D-Lactaldehyde NAD+ oxidoreductase (glutathione-formylating), encoded by WP_029131729.1.
- CoA + 2 Flavodoxin semi oxidized + Pyruvate → Acetyl-CoA + CO2 + 2 Flavodoxin reduced + H+ in the cytosol. Pyruvate synthase, encoded by WP_029132012.1.
- Acetaldehyde + H+ + NADH → Ethanol + NAD+ in the cytosol. Alcohol dehydrogenase  reverse rxn  acetaldehyde   ethanol (EC 1.1.1.71), encoded by WP_029133960.1.
- Ethanol + NAD+ ⇌ Acetaldehyde + H+ + NADH in the cytosol. Alcohol dehydrogenase (ethanol) (EC 1.1.1.71), encoded by WP_029131729.1 or WP_029133960.1.

Genes: WP_029132547.1, WP_029132370.1, WP_029133502.1, WP_051301948.1, WP_029132330.1, WP_029133960.1, WP_029131729.1, WP_029132012.1, WP_029132548.1